Phenylalanine, tyrosine and tryptophan biosynthesis in Corynebacterium pseudokroppenstedtii
Subsystem of 2804917.10 (emmamglass/ProbioticsAndWomensHealth), a genome-scale metabolic model of Corynebacterium pseudokroppenstedtii. It holds 18 reactions and 25 genes.
The model file names no subsystems; reactions are grouped by the subsystem or pathway that their identifiers have in BiGG, VMH, KEGG or MetaCyc, so a group may be only a fragment of its pathway.
Gene identifiers with a prefix, such as vow:A9237_17550, appear to be sequence matches in KEGG and can belong to other species.

1. L-Arogenate hydro-lyase (decarboxylating) (rxn19253_c), EC 4.2.1.51, 4.2.1.91
   Pretyrosine + H+ => L-Phenylalanine + H2O + CO2  (cytosol)
   Genes: vow:A9237_17550 or cun:Cul210932_2191 or ckp:ckrop_0119 or azt:TSH58p_03920 or bbay:A4V04_08065 or nen:NCHU2750_06930

2. 1-(2-Carboxyphenylamino)-1-deoxy-D-ribulose-5-phosphate (rxn33706_c), EC 4.1.1.48
   1-(2-carboxyphenylamino)-1-deoxyribulose 5-phosphate + H+ => Indoleglycerol phosphate + H2O + CO2  (cytosol)
   Genes: ckp:ckrop_0795

3. (1S,2R)-1-C-(Indol-3-Yl)Glycerol 3-Phosphate D-Glyceraldehyde-3-Phosphate-Lyase (rxn33281_c), EC 4.1.2.8, 4.2.1.20
   Indoleglycerol phosphate <=> indol + Glyceraldehyde3-phosphate  (cytosol)
   Genes: ckp:ckrop_0796 or ckp:ckrop_0797

4. L-Serine hydro-lyase (adding indoleglycerol-phosphate) (rxn30979_c), EC 4.2.1.122, 4.2.1.20
   L-Serine + indol => L-Tryptophan + H2O  (cytosol)
   Genes: ckp:ckrop_0796 or ckp:ckrop_0797

5. Dahpsyn-Rxn.N (rxn38069_c), EC 2.5.1.54, 4.1.2.15
   H2O + Phosphoenolpyruvate + D-Erythrose4-phosphate => DAHP + Phosphate  (cytosol)
   Genes: ckp:ckrop_0725 or ckp:ckrop_0566

6. 3-Dehydroquinate-Synthase-Rxn.D (rxn32559_c), EC 4.2.3.4
   DAHP => Phosphate + 5-Dehydroquinate  (cytosol)
   Genes: ckp:ckrop_0999

7. 3-DEHYDROQUINATE-DEHYDRATASE-RXN (rxn30580_c), EC 4.2.1.10
   5-Dehydroquinate <=> 3-Dehydroshikimate + H2O  (cytosol)
   Genes: ckp:ckrop_0998

8. Shikimate 5-Dehydrogenase (rxn27110_c), EC 1.1.1.25, 1.1.1.282
   NADP + Shikimate <=> NADPH + H+ + 3-Dehydroshikimate  (cytosol)
   Genes: ptp:RCA23_c30470 or ckp:ckrop_1004

9. ATP:shikimate 3-phosphotransferase (rxn38710_c), EC 2.7.1.71
   Shikimate + ATP <=> 3-phosphoshikimate + ADP + H+  (cytosol)
   Genes: ckp:ckrop_1000

10. 3-Phosphoshikimate 1-Carboxyvinyltransferase (rxn33166_c), EC 2.5.1.19
   Phosphoenolpyruvate + 3-phosphoshikimate => Phosphate + 5-O--1-Carboxyvinyl-3-phosphoshikimate  (cytosol)
   Genes: ckp:ckrop_1492

11. Chorismate Synthase (rxn32460_c), EC 4.2.3.5
   5-O--1-Carboxyvinyl-3-phosphoshikimate => Phosphate + Chorismate  (cytosol)
   Genes: brv:CFK39_00005 or ckp:ckrop_1001

12. Chorismate Mutase (rxn33299_c), EC 5.4.99.5
   Chorismate => Prephenate  (cytosol)
   Genes: ckp:ckrop_0470

13. Prephenate Dehydratase (rxn33346_c), EC 4.2.1.51, 4.2.1.91
   Prephenate + H+ => Phenylpyruvate + H2O + CO2  (cytosol)
   Genes: vow:A9237_17550 or cun:Cul210932_2191 or ckp:ckrop_0119 or azt:TSH58p_03920 or bbay:A4V04_08065 or nen:NCHU2750_06930

14. Prephenate Dehydrogenase (rxn33078_c), EC 1.3.1.12
   NAD + Prephenate => p-hydroxyphenylpyruvate + NADH + CO2  (cytosol)
   Genes: ckp:ckrop_0197

15. L-arogenate:2-oxoglutarate aminotransferase (rxn37694_c), EC 2.6.1.57, 2.6.1.78
   Oxaloacetate + Pretyrosine <=> L-Aspartate + Prephenate  (cytosol)
   Genes: mdv:C5Q96_00430

16. ANS (rxn38043_c), EC 4.1.3.27
   L-Glutamine + Chorismate => Pyruvate + L-Glutamate + H+ + Anthranilate  (cytosol)
   Genes: ckp:ckrop_0793

17. ANPRT (rxn38274_c), EC 2.4.2.18
   Anthranilate + PRPP => N-5-phosphoribosyl-anthranilate + PPi + H+  (cytosol)
   Genes: ckp:ckrop_0710 or daa:AKL17_1428

18. Chorismate Pyruvate-Lyase (Amino-Accepting; Anthranilate-Forming) (rxn32242_c), EC 4.1.3.27
   NH3 + Chorismate => H2O + Pyruvate + H+ + Anthranilate  (cytosol)
   Genes: ckp:ckrop_0793

Genes: vow:A9237_17550, cun:Cul210932_2191, ckp:ckrop_0119, azt:TSH58p_03920, bbay:A4V04_08065, nen:NCHU2750_06930, ckp:ckrop_0795, brv:CFK39_00005, ckp:ckrop_1001, ckp:ckrop_0710, daa:AKL17_1428, ckp:ckrop_0197, ckp:ckrop_0998, ckp:ckrop_0725, ckp:ckrop_0566, ckp:ckrop_1000, ckp:ckrop_0999, ckp:ckrop_1492, ptp:RCA23_c30470, ckp:ckrop_1004, mdv:C5Q96_00430, ckp:ckrop_0470, ckp:ckrop_0796, ckp:ckrop_0797, ckp:ckrop_0793